# Ccl12
Organism: Mus musculus (translated from human by orthology)
Identifier: Q62401
Protein name: C-C motif chemokine 12

Regulation collected from pathway and interaction resources:
1. Ccl11 (Eotaxin) activates Ccl12 [HINT, InnateDB, Wang; PMID 16803905, 28381538]
2. Ccl7 (C-C motif chemokine 7) activates Ccl12 [HINT, InnateDB, Wang; PMID 16803905, 28381538]
3. Mmp1a (Interstitial collagenase A) acts on Ccl12 [HINT, HPRD, HPRD-phos; PMID 12149192, 9558113]
4. Mmp1b acts on Ccl12 [HINT, HPRD, HPRD-phos; PMID 12149192, 9558113]
5. Mmp3 acts on Ccl12 [HINT, HPRD, HPRD-phos; PMID 12149192, 9558113]
6. Mmp8 (Neutrophil collagenase) acts on Ccl12 [HINT, HPRD, HPRD-phos; PMID 12149192, 9558113]
7. Nfe2l2 (Nuclear factor erythroid 2-related factor 2) inhibits Ccl12 [NRF2ome; PMID 16246346]
8. Signalling regulators without a cited paper, each activates Ccl12: Ace2, Bmp7, Cd40, Cd40lg, Cdk9, Chia, Crp, Csf1, Csf2, Ctf1, Edn1, Elane, Fadd, Fgf2, Fos, Fosl1, Fpr1, Hgf, Icam1, Ifng, Il10, Il12b, Il12rb1, Il13, Il15, Il18, Il1a, Il1b, Il2, Il23a, Il23r, Il24, Il6, Jak2, Lif, Nampt, Olr1, Osm, Pon1, Prtn3, Retn, Saa1, Saa2, Saa3, Tlr2, Tnf, Tnfsf11, Tnfsf12, Tnfsfm13, Tyk2 [Wang]; Jun [KEGG, Wang]; Nfkb1 [KEGG]
9. Signalling regulators without a cited paper, each inhibits Ccl12: Cav1, Ccl26, Esr2, Hmox1, Il1r2, Mapk3 [Wang]
10. Rela (Transcription factor p65) induces transcription of Ccl12 [CytReg, DoRothEA-A, ExTRI, HTRI, HTRIdb, IntAct, KEGG, NTNU.Curated, ReMap, RegNetwork, TRED, TRRUST, DoRothEA confidence A; PMID 10469356, 10530453, 10614622, 10636866, 10644332, 10744656, 10987310, 11006087, 11716760, 11949945, 12218154, 12488502, 12540607, 12647268, 12682245, 14631383, 14976218, 15223809, 15950427, 16040075, 16166627, 16206198, 16325549, 16730843, 16764699, 16818736, 16829531, 17452470, 17507908, 17537731, 17932106, 18226221, 18353872, 19371341, 19738286, 20038977, 20195282, 20200316, 20952659, 21106671, 21138578, 22189654, 22189669, 22723832, 23198981, 23583295, 24063814, 24260304, 24337575, 24550391, 24634218, 25108845, 27076634, 8617886, 8630731, 9174597, 9388261, 9916692]
11. Nfkb1 (Nuclear factor NF-kappa-B p105 subunit) induces transcription of Ccl12 [CytReg, DoRothEA-A, ExTRI, HTRI, HTRIdb, KEGG, NFIRegulomeDB, NTNU.Curated, PAZAR, ReMap, RegNetwork, TRED, TRRUST, DoRothEA confidence A; PMID 10469356, 10530453, 10614622, 10636866, 10644332, 10744656, 10987310, 11006087, 11512674, 11716760, 11949945, 12218154, 12488502, 12540607, 12647268, 14631383, 15950427, 16040075, 16206198, 16325549, 16764699, 16818736, 17507908, 20038977, 20200316, 20579762, 22189654, 25108845, 8617886, 8630731, 9388261]
12. Sp1 induces transcription of Ccl12 [CytReg, ExTRI, NFIRegulomeDB, PAZAR, RegNetwork, TRED, TRRUST, DoRothEA confidence A; PMID 10636866, 10644332, 10657660, 10792620, 12488502, 12682245, 12787135, 16847329, 17255531, 23349788, 25108845, 8051410, 8630731]
13. Jun (Transcription factor Jun) induces transcription of Ccl12 [CytReg, ENCODE-proximal, ExTRI, KEGG, NFIRegulomeDB, RegNetwork, TRED, TRRUST, DoRothEA confidence A; PMID 10918580, 12667961, 14752027, 18024959, 18443042, 19162185, 19299558, 19371341, 22674286, 23583295, 26554515]
14. Cebpb (CCAAT/enhancer-binding protein beta) induces transcription of Ccl12 [CytReg, ExTRI, GEREDB, KEGG, NTNU.Curated; PMID 10748205, 12145301, 15710476, 16784777, 17180354, 17390372, 18649942, 19026986, 20019816, 20730378]
15. Fos (Protein c-Fos) induces transcription of Ccl12 [CytReg, DoRothEA-A, ExTRI, GEREDB, KEGG, PAZAR, DoRothEA confidence A; PMID 12667961, 14752027, 16206198, 17424890, 18024959, 18443042, 19404962, 7602115, 8063765, 9558097]
16. Stat1 induces transcription of Ccl12 [CytReg, DoRothEA-A, ExTRI, HOCOMOCO, ORegAnno, PAZAR, ReMap, RegNetwork, TFactS, TRED, TRRUST, DoRothEA confidence A; PMID 12388243, 12488502, 17167270, 17255531, 19404962, 19915063, 7561042, 9558097]
17. Rel induces transcription of Ccl12 [CytReg, DoRothEA-A, ExTRI, HTRI, HTRIdb, RegNetwork, TRED, TRRUST, DoRothEA confidence A; PMID 10469356, 10614622, 11716760, 12218154, 16325549, 20038977, 9388261]
18. Bcl6 (B-cell lymphoma 6 protein homolog) induces transcription of Ccl12 [CytReg, ExTRI; PMID 10973278, 12097386, 21106671, 21801248, 23954399]
19. Tp53 (Cellular tumor antigen p53) induces transcription of Ccl12 [CytReg, ExTRI; PMID 20406462, 22804246, 23666675]
20. Atf3 (Cyclic AMP-dependent transcription factor ATF-3) induces transcription of Ccl12 [CytReg, ExTRI; PMID 24420912, 26554515]
21. Cebpd (CCAAT/enhancer-binding protein delta) induces transcription of Ccl12 [CytReg, GEREDB; PMID 12145301, 15829559]
22. Ddit3 (DDIT3 upstream open reading frame protein) induces transcription of Ccl12 [CytReg, ExTRI; PMID 15829559, 18649942]
23. Ddit3 (DNA damage-inducible transcript 3 protein) induces transcription of Ccl12 [CytReg, ExTRI; PMID 15829559, 18649942]
24. Egr1 (Early growth response protein 1) induces transcription of Ccl12 [CytReg, ExTRI; PMID 18281687, 24337575]
25. Esr1 (Estrogen receptor) represses transcription of Ccl12 [CytReg, GEREDB; PMID 17932106, 20404154]
26. Ets1 (Protein C-ets-1) induces transcription of Ccl12 [CytReg, ExTRI, NTNU.Curated; PMID 20428211, 22869003]
27. Fli1 (Friend leukemia integration 1 transcription factor) induces transcription of Ccl12 [CytReg, ExTRI; PMID 23108091, 25108845]
28. Hif1a (Hypoxia-inducible factor 1-alpha) induces transcription of Ccl12 [ARACNe-GTEx, CytReg, DoRothEA-A, ExTRI, SIGNOR, TFe, DoRothEA confidence A; PMID 17474992, 27271610]
29. Irf1 (Interferon regulatory factor 1) induces transcription of Ccl12 [CytReg, ExTRI; PMID 11888675, 21760952]
30. Klf4 (Krueppel-like factor 4) induces transcription of Ccl12 [ExTRI, GOA, NTNU.Curated; PMID 20946687, 22267480]
31. Nfat5 (Nuclear factor of activated T-cells 5) activates (majority of sources) or inhibits Ccl12 [CytReg, ExTRI, TRRUST, DoRothEA confidence D; PMID 22619484, 23233732]
32. Nfic (Nuclear factor 1 C-type) induces transcription of Ccl12 [CytReg, GEREDB, TRRUST, DoRothEA confidence D; PMID 11164890, 16206198]
33. Pbx2 (Pre-B-cell leukemia transcription factor 2) induces transcription of Ccl12 [CytReg, ExTRI; PMID 18480829, 21760952]
34. Smad3 (SMAD family member 3) induces transcription of Ccl12 [CytReg, GEREDB, RegNetwork, TRED, DoRothEA confidence D; PMID 14752027, 19406748]
35. Spi1 (Transcription factor PU.1) induces transcription of Ccl12 [CytReg, ExTRI, GOA, TRRUST, DoRothEA confidence D; PMID 17255531, 24429361]
36. Apex1 (DNA repair nuclease/redox regulator APEX1) induces transcription of Ccl12 [TRRUST; PMID 17045925]
37. Atf2 (Cyclic AMP-dependent transcription factor ATF-2) induces transcription of Ccl12 [CytReg; PMID 18443042]
38. Atf4 (Cyclic AMP-dependent transcription factor ATF-4) induces transcription of Ccl12 [CytReg, TRRUST, DoRothEA confidence D; PMID 16931790]
39. Cebpa (CCAAT/enhancer-binding protein alpha) induces transcription of Ccl12 [CytReg, GOA, TRRUST, DoRothEA confidence D; PMID 24429361]
40. Creb1 (Cyclic AMP-responsive element-binding protein 1) induces transcription of Ccl12 [ExTRI, NTNU.Curated; PMID 19738286]
41. Ctnnb1 (Catenin beta-1) induces transcription of Ccl12 [TFactS; PMID 16003740]
42. Dand5 (DAN domain family member 5) regulates transcription of Ccl12 [PAZAR; PMID 9558097]
43. E2f4 (Transcription factor E2F4) regulates transcription of Ccl12 [HTRIdb; PMID 17531812]
44. Etv4 induces transcription of Ccl12 [ExTRI, NTNU.Curated; PMID 12471621]
45. Etv6 (Transcription factor ETV6) induces transcription of Ccl12 [CytReg; PMID 19299558]
46. Foxo1 (Forkhead box protein O1) induces transcription of Ccl12 [CytReg, ExTRI, GEREDB, NTNU.Curated; PMID 19026986]
47. Hdac2 regulates transcription of Ccl12 [TRRUST; PMID 22679019]
48. Irf3 (Interferon regulatory factor 3) induces transcription of Ccl12 [CytReg, ExTRI, TRRUST, DoRothEA confidence D; PMID 20483755]
49. Irf7 (Interferon regulatory factor 7) induces transcription of Ccl12 [CytReg; PMID 20483755]
50. Junb (Transcription factor JunB) induces transcription of Ccl12 [CytReg; PMID 14752027]
51. Klf6 induces transcription of Ccl12 [CytReg, IntAct, DoRothEA confidence D; PMID 24634218]
52. Mycn (N-myc proto-oncogene protein) represses transcription of Ccl12 [ExTRI, NTNU.Curated; PMID 17710228]
53. Nfia (Nuclear factor 1 A-type) induces transcription of Ccl12 [CytReg; PMID 16206198]
54. Nfix induces transcription of Ccl12 [CytReg; PMID 16206198]
55. Nr1d1 (Nuclear receptor subfamily 1 group D member 1) represses transcription of Ccl12 [ExTRI, NTNU.Curated; PMID 24307731]
56. Nr1h4 (Bile acid receptor) induces transcription of Ccl12 [CytReg; PMID 26474702]
57. Nr1i2 (Nuclear receptor subfamily 1 group I member 2) represses transcription of Ccl12 [TRRUST, DoRothEA confidence D; PMID 22248096]
58. Nr3c1 (Glucocorticoid receptor) induces transcription of Ccl12 [CytReg; PMID 27076634]
59. Pknox1 (Homeobox protein PKNOX1) induces transcription of Ccl12 [CytReg; PMID 21760952]
60. Prdm1 (PR domain zinc finger protein 1) activates (majority of sources) or inhibits Ccl12 [CytReg, ExTRI, SIGNOR; PMID 19915049]
61. Preb (Guanine nucleotide-exchange factor SEC12) induces transcription of Ccl12 [CytReg, ExTRI, NTNU.Curated, TRRUST, DoRothEA confidence D; PMID 19426980]
62. Smad4 (SMAD family member 4) induces transcription of Ccl12 [ExTRI, NTNU.Curated, RegNetwork, TRED, DoRothEA confidence D; PMID 22048127]
63. Sp3 (Transcription factor Sp3) induces transcription of Ccl12 [CytReg; PMID 10636866]
64. Tfap2b (Transcription factor AP-2-beta) induces transcription of Ccl12 [CytReg, ExTRI; PMID 19022887]
65. Twist1 (Twist-related protein 1) induces transcription of Ccl12 [CytReg; PMID 20007935]
66. Binding partners, no direction known: Ccl12 [HINT, HPRD, InnateDB; PMID 16803905, 37452046, 7651403, 8639605, 8989326]; Vcan [HPRD, InnateDB; PMID 11083865]